A KEGG organism pathway
Organism: Desulfovibrio aminophilus (Prokaryotes > Bacteria > Thermodesulfobacteriota > Desulfovibrio)
Derived from the reference map by orthology, which does not show that the pathway is active here.
Only part of this genome's gene assignments is listed here.

## Reactions
- Pantetheine 4'-phosphate <=> Dephospho-CoA. Dephospho-CoA + H2O <=> Pantetheine 4'-phosphate + AMP (R03036, EC 3.6.1.9). Catalysed by nucleoside triphosphate diphosphatase: mazG (ACEB74_00470).

This pathway is Pantothenate and CoA biosynthesis - Desulfovibrio aminophilus.
KEGG pathway dami00770
Class: Metabolism > Metabolism of cofactors and vitamins
